Menaquinone biosynthesis in Tenuibacillus multivorans

Class: Quinol/quinone metabolism. Proteins placed by automatic annotation (unreviewed entries).

Sub-pathway: menaquinol from 1,4-dihydroxy-2-naphthoate
Step 1 of 2: 1,4-dihydroxy-2-naphthoate polyprenyltransferase (EC 2.5.1.74). Genes: menA (SAMN05216498_0328, A0A1H0FR96)
  an all-trans-polyprenyl diphosphate + 1,4-dihydroxy-2-naphthoate + H(+) = a 2-demethylmenaquinol + CO2 + diphosphate [RHEA:26478]
Step 2 of 2: demethylmenaquinone methyltransferase (EC 2.1.1.163). Genes: menG (SAMN05216498_2683, A0A1H0CV18)
  a 2-demethylmenaquinol + S-adenosyl-L-methionine = a menaquinol + S-adenosyl-L-homocysteine + H(+) [RHEA:42640]

Not placed at a step:
Member: o-succinylbenzoate--CoA ligase (EC 6.2.1.26). Genes: menE (SAMN05216498_0323, A0A1H0FQR6)
  2-succinylbenzoate + ATP + CoA = 2-succinylbenzoyl-CoA + AMP + diphosphate [RHEA:17009]
Member: isochorismate synthase (EC 5.4.4.2). Genes: menF (SAMN05216498_0327, A0A1H0FRM3)
  chorismate = isochorismate [RHEA:18985]
Member: 2-succinyl-5-enolpyruvyl-6-hydroxy-3-cyclohexene-1-carboxylic-acid synthase (EC 2.2.1.9). Genes: menD (SAMN05216498_0326, A0A1H0FR32)
  isochorismate + 2-oxoglutarate + H(+) = 5-enolpyruvoyl-6-hydroxy-2-succinyl-cyclohex-3-ene-1-carboxylate + CO2 [RHEA:25593]
Member: 2-succinyl-6-hydroxy-2,4-cyclohexadiene-1-carboxylate synthase (EC 4.2.99.20). Genes: menH (SAMN05216498_0325, A0A1H0FQZ5)
  5-enolpyruvoyl-6-hydroxy-2-succinyl-cyclohex-3-ene-1-carboxylate = (1R,6R)-6-hydroxy-2-succinyl-cyclohexa-2,4-diene-1-carboxylate + pyruvate [RHEA:25597]
Member: 1,4-dihydroxy-2-naphthoyl-CoA synthase (EC 4.1.3.36). Genes: menB (SAMN05216498_0324, A0A1H0FQU6)
  2-succinylbenzoyl-CoA + H(+) = 1,4-dihydroxy-2-naphthoyl-CoA + H2O [RHEA:26562]
Other members. Genes: SAMN05216498_0322 (A0A1H0FQR1)
